FAD biosynthesis in Liquorilactobacillus capillatus DSM 19910

Class: Cofactor biosynthesis. Proteins placed by automatic annotation (unreviewed entries).

Sub-pathway: FAD from FMN
Step 1 of 1: FAD synthase (EC 2.7.7.2); riboflavin kinase (EC 2.7.1.26). Genes: FC81_GL001431 (A0A0R1M0Y3)
  FMN + ATP + H(+) = FAD + diphosphate [RHEA:17237]
  riboflavin + ATP = FMN + ADP + H(+) [RHEA:14357]
